abscisic acid degradation by glucosylation

Organism: Humulus lupulus
Source: HopCyc enzyme list, placed on PMN pathways by enzyme name (computationally predicted pathway/genome database)

Reactions in order:
1. UDP-α-D-glucose + 2-cis-abscisate => β-D-glucopyranosyl abscisate + UDP (EC 2.4.1.263; RXN-8155)
   enzyme: abscisic acid glucosyltransferase, encoded by 005583F.G3, 008627F.G7
   follows step 2
2. β-D-glucopyranosyl abscisate + H2O => 2-cis-abscisate + D-glucopyranose + H+ (EC 3.2.1.175; RXN-11469)
   no enzyme is linked to this step in the database

Genes (2): 005583F.G3, 008627F.G7

Identifier: PWY-5272
Synonyms: abscisic acid inactivation; abscisic acid degradation II; ABA conjugation pathway; abscisic acid conjugation pathway
Pathway class: Abscisic Acid Degradation; Metabolite Interconversion
Linked pathways: 2-cis-abscisate -> abscisic acid biosynthesis
Expected taxonomic range: Embryophyta
Evidence in the reference record: author statement, experimental
References: PMID 15862093, 12114582

Summary (from the reference record of this pathway):
General Information: The plant hormone abscisic acid (ABA) is involved in the regulation of several crucial physiological and developmental processes in plants, as well as in the adaptative responses to environmental stresses. The regulation of these processes hinges on the size of the bioactive ABA pool. This pool is thought to be maintained through a finely tuned equilibrium between ABA biosynthesis and catabolism. Among the ABA catabolic pathways, the 8'-hydroxylation pathway leading to the formation of phaseic acid (PA) appears to be the major regulation point. Another important ABA catabolic route operates through the conjugation of ABA (or its hydroxylated derivatives such as PA) with glucose. One of the most widespread conjugates is β-D-glucopyranosyl abscisate (ABA-GE) [PMID 16662451]. ABA conjugates are thought to be physiologically inactive and to accumulate in vacuoles as the plant matures [PMID 16664479]. Recently, however, ABA-GE was postulated to be involved in the long-distance transport of ABA through the vascular system [PMID 11741037]. About this pathway: The glucosylation of ABA to form ABA-GE has been shown to be catalyzed by a number of glucosyltransferases from Adzuki bean and Arabidopsis thaliana [PMID 12114582]. These enzymes require UDP-glucose as substrate for the reaction. They tend to be able to use a variety of substrates such as indole-3-acetate or trans-cinnamate. The existence of a β-glucosidase able to catalyze the release of ABA from ABA-GE has been reported in crude extracts of barley leaves, more specifically in the intercellular washing fluid [PMID 10948220].
